CTP biosynthesis via de novo pathway in Methanolobus zinderi

Class: Pyrimidine metabolism. Proteins placed by automatic annotation (unreviewed entries).

Sub-pathway: UDP from UMP (UMPK route)
Step 1 of 1: UMP kinase (EC 2.7.4.22). Genes: pyrH (HWN40_12580, A0A7D5I6C4)
  UMP + ATP = UDP + ADP [RHEA:24400]

Sub-pathway: CTP from UDP
Step 2 of 2: CTP synthase (glutamine hydrolyzing) (EC 6.3.4.2). Genes: pyrG (HWN40_09875, A0A7D5E8L1)
  UTP + L-glutamine + ATP + H2O = CTP + L-glutamate + ADP + phosphate + 2 H(+) [RHEA:26426]
  L-glutamine + H2O = L-glutamate + NH4(+) [RHEA:15889]
  UTP + NH4(+) + ATP = CTP + ADP + phosphate + 2 H(+) [RHEA:16597]
